TFR2
Organism: Pan troglodytes

Ligands in cell-cell communication lists:
RGMA: listed by ConnectomeDB2025; inferred from the human pair; PMID 22728873
TF (Serotransferrin): listed by ConnectomeDB2025; inferred from the human pair; PMID 11027676